Gut microbiome atlas model msp_1436: Glycerophospholipid metabolism
Organism: unclassified Collinsella (metagenomic species pangenome msp_1436)
4 reactions.
The model file names no subsystems; reactions are grouped by the subsystem or pathway that their identifiers have in BiGG, VMH, KEGG or MetaCyc, so a group may be only a fragment of its pathway.

reaction | equation | compartment | EC | gene rule | PMID
rxn00611: sn-Glycerol-3-phosphate:NAD+ 2-oxidoreductase | NADH + H+ + Glycerone-phosphate → NAD + Glycerol-3-phosphate | cytosol | 1.1.1.8, 1.1.1.94, 1.1.1.261 | - | -
rxn06045: CDPdiacylglycerol:sn-glycerol-3-phosphate 3-phosphatidyltransferase | Glycerol-3-phosphate + CDP-diacylglycerol → CMP + Phosphatidylglycerophosphate | cytosol | 2.7.8.5 | - | -
rxn06043: CTP:phosphatidate cytidyltransferase | CTP + 1,2-diacyl-sn-glycerol 3-phosphate ⇌ PPi + CDP-diacylglycerol | cytosol | 2.7.7.41 | - | -
rxn06081 | CDP-diacylglycerol + Phosphatidylglycerol → CMP + Cardiolipin | cytosol | 2.7.8.- | - | -